Organism: Zea mays
Source: MapMan bin assignment (PLAZA 5.0)

Genes assigned to this bin (21):
- LOC100193107 (uncharacterized LOC100193107)
- LOC100273625 (uncharacterized LOC100273625)
- LOC100280388 (uncharacterized LOC100280388)
- LOC100281615 (uncharacterized LOC100281615)
- LOC100282249 (SKP1-like protein 1B)
- LOC100283299 (uncharacteriized LOC100283299)
- LOC100285914 (uncharacterized LOC100285914)
- LOC100286031 (SKP1-like protein 1A)
- LOC100304273 (SKP1-like protein 21)
- LOC100382519 (uncharacterized LOC100382519)
- LOC103639617 (SKP1-like protein 21)
- LOC103647870 (SKP1-like protein 1A)
- LOC103648145 (SKP1-like protein 1)
- LOC103648149 (SKP1-like protein 1)
- LOC103648178 (SKP1-like protein 1)
- LOC103649432 (SKP1-like protein 1)
- LOC103652383 (SKP1-like protein 1)
- LOC118474115 (SKP1-like protein 1)
- Zm00001eb114900
- Zm00001eb248120
- Zm00001eb439310

MapMan bin: Protein homeostasis > ubiquitin-proteasome system > ubiquitin-fold protein conjugation > Cullin-based ubiquitylation complexes > SKP1-CUL1-FBX (SCF) E3 ubiquitin ligase complexes > target protein binding component SKP1/ASK1
Identifier: 19.2.2.8.1.2
Parent bin: Protein homeostasis > ubiquitin-proteasome system > ubiquitin-fold protein conjugation > Cullin-based ubiquitylation complexes > SKP1-CUL1-FBX (SCF) E3 ubiquitin ligase complexes
